Organism: Allorhizobium borbori. Proteins placed by automatic annotation (unreviewed entries).

Other members. Genes: efp (GGQ66_004409, A0A7W6K600)

Pathway: polypeptide chain elongation (protein biosynthesis) in Allorhizobium borbori.
